# Histidine metabolism - Tatumella ptyseos
KEGG pathway tpty00340
Organism: Tatumella ptyseos (Prokaryotes > Bacteria > Enterobacteria > Tatumella)
The steps and any description are KEGG's general ones. This genome's genes are matched to them by orthology.
Class: Metabolism > Amino acid metabolism

[Histidine biosynthesis, PRPP => histidine (module M00026, complete in this genome)]
1) 5-Phospho-alpha-D-ribose 1-diphosphate <=> 1-(5-Phospho-D-ribosyl)-ATP. 1-(5-Phospho-D-ribosyl)-ATP + Diphosphate <=> ATP + 5-Phospho-alpha-D-ribose 1-diphosphate (R01071, EC 2.4.2.17). Catalysed by ATP phosphoribosyltransferase: hisG (NCTC11468_02373).
2) 1-(5-Phospho-D-ribosyl)-ATP => Phosphoribosyl-AMP. 1-(5-Phospho-D-ribosyl)-ATP + H2O <=> Phosphoribosyl-AMP + Diphosphate (R04035, EC 3.6.1.31). Catalysed by phosphoribosyl-AMP cyclohydrolase / phosphoribosyl-ATP pyrophosphohydrolase: hisE (NCTC11468_02380).
3) Phosphoribosyl-AMP => 5-(5-Phospho-D-ribosylaminoformimino)-1-(5-phosphoribosyl)-imidazole-4-carboxamide. Phosphoribosyl-AMP + H2O <=> 5-(5-Phospho-D-ribosylaminoformimino)-1-(5-phosphoribosyl)-imidazole-4-carboxamide (R04037, EC 3.5.4.19). Catalysed by phosphoribosyl-AMP cyclohydrolase / phosphoribosyl-ATP pyrophosphohydrolase: hisE.
4) 5-(5-Phospho-D-ribosylaminoformimino)-1-(5-phosphoribosyl)-imidazole-4-carboxamide <=> N-(5'-Phospho-D-1'-ribulosylformimino)-5-amino-1-(5''-phospho-D-ribosyl)-4-imidazolecarboxamide (R04640, EC 5.3.1.16). Catalysed by phosphoribosylformimino-5-aminoimidazole carboxamide ribotide isomerase: hisA (NCTC11468_02378).
5) N-(5'-Phospho-D-1'-ribulosylformimino)-5-amino-1-(5''-phospho-D-ribosyl)-4-imidazolecarboxamide => D-erythro-1-(Imidazol-4-yl)glycerol 3-phosphate. N-(5'-Phospho-D-1'-ribulosylformimino)-5-amino-1-(5''-phospho-D-ribosyl)-4-imidazolecarboxamide + L-Glutamine <=> D-erythro-1-(Imidazol-4-yl)glycerol 3-phosphate + 1-(5'-Phosphoribosyl)-5-amino-4-imidazolecarboxamide + L-Glutamate (R04558, EC 4.3.2.10). Catalysed by imidazole glycerol-phosphate synthase subunit HisF: hisF (NCTC11468_02379); imidazole glycerol-phosphate synthase subunit HisH: hisH (NCTC11468_02377).
6) D-erythro-1-(Imidazol-4-yl)glycerol 3-phosphate => 3-(Imidazol-4-yl)-2-oxopropyl phosphate. D-erythro-1-(Imidazol-4-yl)glycerol 3-phosphate <=> 3-(Imidazol-4-yl)-2-oxopropyl phosphate + H2O (R03457, EC 4.2.1.19). Catalysed by imidazoleglycerol-phosphate dehydratase / histidinol-phosphatase: hisB (NCTC11468_02376).
7) 3-(Imidazol-4-yl)-2-oxopropyl phosphate <=> L-Histidinol phosphate. L-Histidinol phosphate + 2-Oxoglutarate <=> 3-(Imidazol-4-yl)-2-oxopropyl phosphate + L-Glutamate (R03243, EC 2.6.1.9). Catalysed by histidinol-phosphate aminotransferase: hisC (NCTC11468_02375).
8) L-Histidinol phosphate => L-Histidinol. L-Histidinol phosphate + H2O <=> L-Histidinol + Orthophosphate (R03013, EC 3.1.3.15). Catalysed by imidazoleglycerol-phosphate dehydratase / histidinol-phosphatase: hisB.
9) L-Histidinol => L-Histidinal. L-Histidinol + NAD+ <=> L-Histidinal + NADH + H+ (R03012, EC 1.1.1.23). Catalysed by histidinol dehydrogenase: hisD (NCTC11468_02374).
10) L-Histidinal => L-Histidine. L-Histidinal + H2O + NAD+ <=> L-Histidine + NADH + H+ (R01163, EC 1.1.1.23). Catalysed by histidinol dehydrogenase: hisD.

[Further reactions]
L-Glutamate + L-Cysteine => gamma-L-Glutamyl-L-cysteine. ATP + L-Glutamate + L-Cysteine <=> ADP + Orthophosphate + gamma-L-Glutamyl-L-cysteine (R00894, EC 6.3.2.2). Catalysed by glutamate---cysteine ligase: gshA (NCTC11468_00980).
Imidazole-4-acetaldehyde => Imidazole-4-acetate. Imidazole-4-acetaldehyde + NAD+ + H2O <=> Imidazole-4-acetate + NADH + H+ (R04065, EC 1.2.1.3). Catalysed by aldehyde dehydrogenase (NAD+): puuC_1 (NCTC11468_01854), puuC_3 (NCTC11468_02322).

[Modules complete in this genome]
Histidine biosynthesis, PRPP => histidine (M00026)
